Organism: Saccharothrix ecbatanensis. Proteins placed by automatic annotation (unreviewed entries).

Member. Genes: F4560_003972 (A0A7W9HM02)
  1,2-di-(9Z-octadecenoyl)-sn-glycero-3-cytidine-5'-diphosphate + 1D-myo-inositol 3-phosphate = 1,2-di-(9Z-octadecenoyl)-sn-glycero-3-phospho-(1D-myo-inositol-3-phosphate) + CMP + H(+) [RHEA:61216]
  a CDP-1,2-diacyl-sn-glycerol + 1D-myo-inositol 3-phosphate = a 1,2-diacyl-sn-glycero-3-phospho-(1D-myo-inositol-3-phosphate) + CMP + H(+) [RHEA:60504]

Pathway: phosphatidylinositol phosphate biosynthesis (phospholipid metabolism) in Saccharothrix ecbatanensis.
